Ubiquinone and other terpenoid-quinone biosynthesis - Eurypyga helias (sunbittern)
KEGG pathway ehs00130
Organism: Eurypyga helias (sunbittern) (Eukaryotes > Animals > Birds > other Neoaves)
Projected from a reference pathway through KEGG orthologs, so not all of it need apply to this organism.
Class: Metabolism > Metabolism of cofactors and vitamins

Ubiquinone (UQ), also called coenzyme Q, and plastoquinone (PQ) are electron carriers in oxidative phosphorylation and photosynthesis, respectively. The quinoid nucleus of ubiquinone is derived from the shikimate pathway; 4-hydroxybenzoate is directly formed from chorismate in bacteria, while it can be formed from either chorismate or tyrosine in yeast. The following biosynthesis of terpenoid moiety involves reactions of prenylation, decarboxylation, and three hydroxylations alternating with three methylations. The order of these reactions are somewhat different between bacteria and yeast. Phylloquinone (vitamin K1), menaquinone (vitamin K2), and tocopherol (vitamin E) are fat-soluble vitamins. Phylloquinone is a compound present in all photosynthetic plants serving as a cofactor for photosystem I-mediated electron transport. Menaquinone is an obligatory component of the electron-transfer pathway in bacteria.

## Ubiquinone biosynthesis, eukaryotes, 4-hydroxybenzoate + polyprenyl-PP => ubiquinone (module M00128, complete in this genome)
1) 4-Hydroxybenzoate + all-trans-Polyprenyl diphosphate => 4-Hydroxy-3-polyprenylbenzoate. all-trans-Polyprenyl diphosphate + 4-Hydroxybenzoate <=> 4-Hydroxy-3-polyprenylbenzoate + Diphosphate (R05000, EC 2.5.1.39). Catalysed by 4-hydroxybenzoate polyprenyltransferase: COQ2 (104503930).
2) 4-Hydroxy-3-polyprenylbenzoate => 3,4-Dihydroxy-5-polyprenylbenzoate. 4-Hydroxy-3-polyprenylbenzoate + 2 Reduced [2Fe-2S] ferredoxin + Oxygen + 2 H+ <=> 3,4-Dihydroxy-5-polyprenylbenzoate + 2 Oxidized [2Fe-2S] ferredoxin + H2O (R08770, EC 1.14.15.45). Catalysed by 4-hydroxy-3-polyprenylbenzoate 5-hydroxylase / 2-methoxy-6-polyprenylphenol 4-hydroxylase: COQ6 (104514505).
3) 3,4-Dihydroxy-5-polyprenylbenzoate => 3-Methoxy-4-hydroxy-5-polyprenylbenzoate. 3,4-Dihydroxy-5-polyprenylbenzoate + S-Adenosyl-L-methionine <=> 3-Methoxy-4-hydroxy-5-polyprenylbenzoate + S-Adenosyl-L-homocysteine (R08771, EC 2.1.1.114). Catalysed by polyprenyldihydroxybenzoate methyltransferase / 3-demethylubiquinol 3-O-methyltransferase: COQ3 (104504430).
4) 3-Methoxy-4-hydroxy-5-polyprenylbenzoate => 2-Polyprenyl-6-methoxyphenol. 3-Methoxy-4-hydroxy-5-polyprenylbenzoate <=> 2-Polyprenyl-6-methoxyphenol + CO2 (R08772, EC 4.1.1.130). Catalysed by 4-hydroxy-3-methoxy-5-polyprenylbenzoate decarboxylase: COQ4 (104510179).
5) 2-Polyprenyl-6-methoxyphenol => 2-Methoxy-6-all-trans-polyprenyl-1,4-benzoquinol. 2-Polyprenyl-6-methoxyphenol + 2 Reduced [2Fe-2S] ferredoxin + Oxygen + 2 H+ <=> 2-Methoxy-6-all-trans-polyprenyl-1,4-benzoquinol + 2 Oxidized [2Fe-2S] ferredoxin + H2O (R13426, EC 1.14.15.46). Catalysed by 4-hydroxy-3-polyprenylbenzoate 5-hydroxylase / 2-methoxy-6-polyprenylphenol 4-hydroxylase: COQ6.
6) 2-Methoxy-6-all-trans-polyprenyl-1,4-benzoquinol => 5-Methoxy-2-methyl-3-(all-trans-polyprenyl)benzene-1,4-diol. S-Adenosyl-L-methionine + 2-Methoxy-6-all-trans-polyprenyl-1,4-benzoquinol <=> S-Adenosyl-L-homocysteine + 5-Methoxy-2-methyl-3-(all-trans-polyprenyl)benzene-1,4-diol (R09737, EC 2.1.1.201). Catalysed by 2-methoxy-6-polyprenyl-1,4-benzoquinol methylase: COQ5 (104503708).
7) 5-Methoxy-2-methyl-3-(all-trans-polyprenyl)benzene-1,4-diol <=> 2-Polyprenyl-3-methyl-6-methoxy-1,4-benzoquinone. Reaction R13456. No gene is listed for this step.
8) 2-Polyprenyl-3-methyl-6-methoxy-1,4-benzoquinone => 2-Polyprenyl-3-methyl-5-hydroxy-6-methoxy-1,4-benzoquinone. 2-Polyprenyl-3-methyl-6-methoxy-1,4-benzoquinone + NADH + Oxygen <=> 2-Polyprenyl-3-methyl-5-hydroxy-6-methoxy-1,4-benzoquinone + NAD+ + H2O (R13408, EC 1.14.13.253). Catalysed by 3-demethoxyubiquinone 3-hydroxylase (NADH): COQ7 (104504544).
9) 2-Polyprenyl-3-methyl-5-hydroxy-6-methoxy-1,4-benzoquinone <=> Ubiquinone. 2-Polyprenyl-3-methyl-5-hydroxy-6-methoxy-1,4-benzoquinone + S-Adenosyl-L-methionine <=> Ubiquinone + S-Adenosyl-L-homocysteine (R08781, EC 2.1.1.64). Catalysed by polyprenyldihydroxybenzoate methyltransferase / 3-demethylubiquinol 3-O-methyltransferase: COQ3.

## Further reactions
5-Methoxy-2-methyl-3-(all-trans-polyprenyl)benzene-1,4-diol => 3-Demethylubiquinol. 5-Methoxy-2-methyl-3-(all-trans-polyprenyl)benzene-1,4-diol + Reduced acceptor + Oxygen <=> 3-Demethylubiquinol + Acceptor + H2O (R12067, EC 1.14.99.60). Catalysed by 3-demethoxyubiquinol 3-hydroxylase: COQ7.
Vitamin K1 epoxide => Phylloquinone. Phylloquinone + Oxidized dithiothreitol + H2O <=> Vitamin K1 epoxide + Dithiothreitol (R03511, EC 1.17.4.4). Catalysed by vitamin-K-epoxide reductase (warfarin-sensitive): VKORC1L1 (104505469).
Links 2-Polyprenyl-3-methyl-6-methoxy-1,4-benzoquinone and 2-Polyprenyl-3-methyl-5-hydroxy-6-methoxy-1,4-benzoquinone. 2-Polyprenyl-3-methyl-6-methoxy-1,4-benzoquinone + Reduced acceptor + Oxygen <=> 2-Polyprenyl-3-methyl-5-hydroxy-6-methoxy-1,4-benzoquinone + Acceptor + H2O (R08775, EC 1.14.13.-). Catalysed by 3-demethoxyubiquinol 3-hydroxylase: COQ7.
2,3-Epoxymenaquinone => Menaquinone. 2,3-Epoxymenaquinone + Dithiothreitol <=> Menaquinone + Oxidized dithiothreitol + H2O (R09992, EC 1.17.4.4). Catalysed by vitamin-K-epoxide reductase (warfarin-sensitive): VKORC1L1.
L-Tyrosine => 3-(4-Hydroxyphenyl)pyruvate. L-Tyrosine + 2-Oxoglutarate <=> 3-(4-Hydroxyphenyl)pyruvate + L-Glutamate (R00734, EC 2.6.1.5). Catalysed by tyrosine aminotransferase: TAT (104502437).
3-(4-Hydroxyphenyl)pyruvate => Homogentisate. 3-(4-Hydroxyphenyl)pyruvate + Oxygen <=> Homogentisate + CO2 (R02521, EC 1.13.11.27). Catalysed by 4-hydroxyphenylpyruvate dioxygenase: HPD (104509212).
2-Hexaprenyl-3-methyl-5-hydroxy-6-methoxy-1,4-benzoquinone => Ubiquinone. 2-Hexaprenyl-3-methyl-5-hydroxy-6-methoxy-1,4-benzoquinone + S-Adenosyl-L-methionine <=> Ubiquinone-6 + S-Adenosyl-L-homocysteine (R02175, EC 2.1.1.64). Catalysed by polyprenyldihydroxybenzoate methyltransferase / 3-demethylubiquinol 3-O-methyltransferase: COQ3.
S-Adenosyl-L-methionine + 3-Demethylubiquinone-9 <=> S-Adenosyl-L-homocysteine + Ubiquinone-9 (R07235, EC 2.1.1.64). Catalysed by polyprenyldihydroxybenzoate methyltransferase / 3-demethylubiquinol 3-O-methyltransferase: COQ3.
2-Polyprenyl-6-methoxyphenol + Oxygen <=> 2-Polyprenyl-6-methoxy-1,4-benzoquinone + H2O (R08773, EC 1.14.13.-). Catalysed by 4-hydroxy-3-polyprenylbenzoate 5-hydroxylase / 2-methoxy-6-polyprenylphenol 4-hydroxylase: COQ6.
2-Polyprenyl-6-methoxy-1,4-benzoquinone + S-Adenosyl-L-methionine <=> 2-Polyprenyl-3-methyl-6-methoxy-1,4-benzoquinone + S-Adenosyl-L-homocysteine (R08774). Catalysed by 2-methoxy-6-polyprenyl-1,4-benzoquinol methylase: COQ5.

## Modules complete in this genome
Ubiquinone biosynthesis, eukaryotes, 4-hydroxybenzoate + polyprenyl-PP => ubiquinone (M00128)
